AGORA2 Corynebacterium variabile DSM 44702: Vitamin B6 metabolism
Organism: Corynebacterium variabile DSM 44702
7 reactions and 6 genes.

reaction | equation | compartment | EC | gene rule | PMID
E4PD: Erythrose 4-phosphate dehydrogenase | D-Erythrose 4-phosphate + H2O + NAD+ <-> 4-Phospho-D-erythronate + 2 H+ + NADH | cytosol | 1.2.1.72 | CVAR_RS07820 | -
PDX5PO: Pyridoxine 5-Phosphate Oxidase | O2 + Pyridoxine 5-phosphate -> Hydrogen peroxide + Pyridoxal 5-phosphate | cytosol | 1.4.3.5 | CVAR_RS13815 | -
PDX5PO2: pyridoxine 5-phosphate oxidase (anaerboic | NAD+ + Pyridoxine 5-phosphate -> H+ + NADH + Pyridoxal 5-phosphate | cytosol | 1.4.3.5 | - | -
PLPS: Pyridoxine biosynthesis glutamine amidotransferase | Glyceraldehyde 3-phosphate + L-glutamine + D-ribulose 5-phosphate(2-) -> L-glutamate + 3 H2O + H+ + phosphate + Pyridoxal 5-phosphate | cytosol | 2.4.2.- | CVAR_RS08170 or CVAR_RS08180 | -
OHPBAT: O-Phospho-4-hydroxy-L-threonine:2-oxoglutarate aminotransferase | L-glutamate + 2-Oxo-3-hydroxy-4-phosphobutanoate <-> 2-Oxoglutarate + O-Phospho-4-hydroxy-L-threonine | cytosol | 2.6.1.52 | CVAR_RS03375 | -
4HTHRS: 4-Hydroxy-L-threonine synthase | H2O + O-Phospho-4-hydroxy-L-threonine -> 4-Hydroxy-L-threonine + phosphate | cytosol | 4.2.3.1 | CVAR_RS08060 | -
PYAM5POr: Pyridoxamine 5-Phosphate Oxidase | H2O + O2 + Pyridoxamine 5-phosphate -> Hydrogen peroxide + Ammonium + Pyridoxal 5-phosphate | cytosol | 1.4.3.5 | CVAR_RS13815 | -

Genes: CVAR_RS08060, CVAR_RS07820, CVAR_RS03375, CVAR_RS13815, CVAR_RS08170, CVAR_RS08180